GDP-L-fucose biosynthesis via de novo pathway in Setaria italica

Class: Nucleotide-sugar biosynthesis. Proteins placed by automatic annotation (unreviewed entries).

Sub-pathway: GDP-L-fucose from GDP-alpha-D-mannose
Step 2 of 2: GDP-L-fucose synthase (EC 1.1.1.271). Genes: SETIT_007894mg (K3Y132)
  GDP-beta-L-fucose + NADP(+) = GDP-4-dehydro-alpha-D-rhamnose + NADPH + H(+) [RHEA:18885]

Not placed at a step:
Other members. Genes: SETIT_006843mg (K3XY35)
